Pathway: Dioxin degradation - Citrobacter portucalensis
KEGG pathway cpot00621
Organism: Citrobacter portucalensis (Prokaryotes > Bacteria > Enterobacteria > Citrobacter)
Derived from the reference map by orthology, which does not show that the pathway is active here.
Class: Metabolism > Xenobiotics biodegradation and metabolism

Reactions:
* 2-Hydroxy-2,4-pentadienoate => 4-Hydroxy-2-oxopentanoate. 2-Hydroxy-2,4-pentadienoate + H2O <=> 4-Hydroxy-2-oxopentanoate (R02601, EC 4.2.1.80). Catalysed by 2-keto-4-pentenoate hydratase: mhpD (FOB25_06045).
* 4-Hydroxy-2-oxopentanoate => Pyruvate + Acetaldehyde. Acetaldehyde + Pyruvate <=> 4-Hydroxy-2-oxopentanoate (R00750, EC 4.1.3.39). Catalysed by 4-hydroxy 2-oxovalerate aldolase: dmpG (FOB25_06035).
* Acetaldehyde => Acetyl-CoA. Acetaldehyde + CoA + NAD+ <=> Acetyl-CoA + NADH + H+ (R00228, EC 1.2.1.10). Catalysed by acetaldehyde dehydrogenase: FOB25_06040.
* 2-Hydroxymuconate <=> gamma-Oxalocrotonate (R03966, EC 5.3.2.6). Catalysed by 4-oxalocrotonate tautomerase: pptA (FOB25_23235).
